Organism: Solanum lycopersicum
Source: MapMan bin assignment (PLAZA 5.0)

Genes assigned to this bin (5):
- LE-ACS7
- LOC101245229 (probable aminotransferase ACS12)
- LOC101257494 (probable aminotransferase ACS10)
- Solyc08g008110.2
- Solyc08g081550.4

MapMan bin: Enzyme classification > EC_4 lyases > EC_4.4 carbon-sulfur lyase
Identifier: 50.4.4
Parent bin: Enzyme classification > EC_4 lyases
